A KEGG organism pathway
Organism: Methanothermobacter wolfeii (Prokaryotes > Archaea > Methanobacteriota > Methanothermobacter)
Derived from the reference map by orthology, which does not show that the pathway is active here.

Reaction sequence 1
(1) L-Glutamate => N-Acetyl-L-glutamate. Acetyl-CoA + L-Glutamate <=> CoA + N-Acetyl-L-glutamate (R00259, EC 2.3.1.1). Catalysed by glutamate N-acetyltransferase / amino-acid N-acetyltransferase: argJ (MWSIV6_0598).
(2) N-Acetyl-L-glutamate => N-Acetyl-L-glutamate 5-phosphate. ATP + N-Acetyl-L-glutamate <=> ADP + N-Acetyl-L-glutamate 5-phosphate (R02649, EC 2.7.2.8). Catalysed by acetylglutamate kinase: argB (MWSIV6_0599).
(3) N-Acetyl-L-glutamate 5-phosphate => N-Acetyl-L-glutamate 5-semialdehyde. N-Acetyl-L-glutamate 5-semialdehyde + Orthophosphate + NADP+ <=> N-Acetyl-L-glutamate 5-phosphate + NADPH + H+ (R03443, EC 1.2.1.38). Catalysed by N-acetyl-gamma-glutamyl-phosphate reductase: argC (MWSIV6_1222).
(4) N-Acetyl-L-glutamate 5-semialdehyde => N-Acetylornithine. N-Acetylornithine + 2-Oxoglutarate <=> N-Acetyl-L-glutamate 5-semialdehyde + L-Glutamate (R02283, EC 2.6.1.11). Catalysed by acetylornithine/N-succinyldiaminopimelate aminotransferase: argD (MWSIV6_1722).
(5) N-Acetylornithine <=> L-Ornithine. N-Acetylornithine + L-Glutamate <=> L-Ornithine + N-Acetyl-L-glutamate (R02282, EC 2.3.1.35). Catalysed by glutamate N-acetyltransferase / amino-acid N-acetyltransferase: argJ.

Reaction sequence 2
(1) Carbamoyl phosphate + L-Ornithine => L-Citrulline. Carbamoyl phosphate + L-Ornithine <=> Orthophosphate + L-Citrulline (R01398, EC 2.1.3.3). Catalysed by ornithine carbamoyltransferase: argF (MWSIV6_1824).
(2) L-Citrulline + L-Aspartate => N-(L-Arginino)succinate. ATP + L-Citrulline + L-Aspartate <=> AMP + Diphosphate + N-(L-Arginino)succinate (R01954, EC 6.3.4.5). Catalysed by argininosuccinate synthase: argG (MWSIV6_1646).
(3) N-(L-Arginino)succinate => L-Arginine + Fumarate. N-(L-Arginino)succinate <=> Fumarate + L-Arginine (R01086, EC 4.3.2.1). Catalysed by argininosuccinate lyase: argH (MWSIV6_0685).

Reaction sequence 3 (genes listed for only part of it)
(1) Ammonia => L-Glutamine. ATP + L-Glutamate + Ammonia <=> ADP + Orthophosphate + L-Glutamine (R00253, EC 6.3.1.2). Catalysed by glutamine synthetase: glnA (MWSIV6_0116).
(2) L-Glutamine => Carbamoyl phosphate. 2 ATP + L-Glutamine + HCO3- + H2O <=> 2 ADP + Orthophosphate + L-Glutamate + Carbamoyl phosphate (R00575, EC 6.3.5.5). Catalysed by carbamoyl-phosphate synthase large subunit: carB (MWSIV6_1383); carbamoyl-phosphate synthase small subunit: carA (MWSIV6_1384).
(3) Carbamoyl phosphate => L-Citrulline. Reaction R01398 (argF), as in step 1 of reaction sequence 2.
(4) L-Citrulline => N-(L-Arginino)succinate. Reaction R01954 (argG), as in step 2 of reaction sequence 2.
(5) N-(L-Arginino)succinate => L-Arginine. Reaction R01086 (argH), as in step 3 of reaction sequence 2.
(6) L-Arginine => CO2 + Ammonia. Reaction R13308. No gene is listed for this step.

Further reactions
  L-Glutamine => Ammonia. L-Glutamine + H2O <=> L-Glutamate + Ammonia (R00256, EC 3.5.1.2, 6.3.5.5). Catalysed by carbamoyl-phosphate synthase large subunit: carB; carbamoyl-phosphate synthase small subunit: carA; phosphoribosylformylglycinamidine synthase subunit PurQ / glutaminase: purQ (MWSIV6_0582).
  2-Oxoglutarate => L-Glutamate. L-Aspartate + 2-Oxoglutarate <=> Oxaloacetate + L-Glutamate (R00355, EC 2.6.1.1). Catalysed by aspartate aminotransferase: MWSIV6_0426, aat2 (MWSIV6_0231).

This pathway is Arginine biosynthesis - Methanothermobacter wolfeii.
KEGG pathway mwo00220
Class: Metabolism > Amino acid metabolism

Modules complete in this genome
  Ornithine biosynthesis, glutamate => ornithine (M00028)
  Arginine biosynthesis, ornithine => arginine (M00844)
